NADH dehydrogenase in Faecalibacterium prausnitzii A2165

Genome GCF_002734145.1 (Clostridia); 1 of 15 orthologous groups present.

- NuoI, Formate hydrogenlyase subunit 6/NADH:ubiquinone oxidoreductase 23 kD subunit (chain I) (COG1143; EC 7.1.1.2): CG447_RS08840 (WP_005929040.1, 56 aa)
Not found in this genome: NuoB (COG0377), NuoD (COG0649), NuoK (COG0713), NuoA (COG0838), NuoJ (COG0839), NuoC (COG0852), NuoH (COG1005), NuoN (COG1007), NuoM (COG1008), NuoL (COG1009), NuoG (COG1034), NuoF (COG1894), NuoE (COG1905), NDUFA12 (COG3761)
